Ribosome 50S subunit in Paucibacter KCTC 42545

Genome GCF_001477625.1 (Betaproteobacteria); 33 of 33 orthologous groups present.

- RplA, Ribosomal protein L1 (COG0081): AT984_RS21785 (WP_058721892.1, 235 aa)
- RplB, Ribosomal protein L2 (COG0090): AT984_RS21870 (WP_058721906.1, 274 aa)
- RplC, Ribosomal protein L3 (COG0087): AT984_RS21855 (WP_058721903.1, 223 aa)
- RplD, Ribosomal protein L4 (COG0088): AT984_RS21860 (WP_058721904.1, 206 aa)
- RplE, Ribosomal protein L5 (COG0094): AT984_RS21920 (WP_058721916.1, 179 aa)
- RplF, Ribosomal protein L6P/L9E (COG0097): AT984_RS21935 (WP_058721919.1, 177 aa)
- RplI, Ribosomal protein L9 (COG0359): AT984_RS12375 (WP_058720356.1, 151 aa)
- RplJ, Ribosomal protein L10 (COG0244): AT984_RS21790 (WP_058721893.1, 176 aa)
- RplK, Ribosomal protein L11 (COG0080): AT984_RS21780 (WP_058721891.1, 143 aa)
- RplL, Ribosomal protein L7/L12 (COG0222): AT984_RS21795 (WP_058721894.1, 125 aa)
- RplM, Ribosomal protein L13 (COG0102): AT984_RS15150 (WP_058720808.1, 142 aa)
- RplN, Ribosomal protein L14 (COG0093): AT984_RS21910 (WP_058721914.1, 122 aa)
- RplO, Ribosomal protein L15 (COG0200): AT984_RS21955 (WP_058721923.1, 143 aa)
- RplP, Ribosomal protein L16/L10AE (COG0197): AT984_RS21890 (WP_058721910.1, 138 aa)
- RplQ, Ribosomal protein L17 (COG0203): AT984_RS21990 (WP_058721929.1, 129 aa)
- RplR, Ribosomal protein L18 (COG0256): AT984_RS21940 (WP_058721920.1, 121 aa)
- RplS, Ribosomal protein L19 (COG0335): AT984_RS10175 (WP_058720001.1, 117 aa)
- RplT, Ribosomal protein L20 (COG0292): AT984_RS03350 (WP_058718903.1, 118 aa)
- RplU, Ribosomal protein L21 (COG0261): AT984_RS14535 (WP_058720709.1, 103 aa)
- RplV, Ribosomal protein L22 (COG0091): AT984_RS21880 (WP_058721908.1, 109 aa)
- RplW, Ribosomal protein L23 (COG0089): AT984_RS21865 (WP_058721905.1, 105 aa)
- RplX, Ribosomal protein L24 (COG0198): AT984_RS21915 (WP_058721915.1, 105 aa)
- RplY, Ribosomal protein L25 (general stress protein Ctc) (COG1825): AT984_RS01655 (WP_058718620.1, 208 aa)
- RpmA, Ribosomal protein L27 (COG0211): AT984_RS14530 (WP_058720708.1, 85 aa)
- RpmB, Ribosomal protein L28 (COG0227): AT984_RS09795 (WP_058719935.1, 77 aa)
- RpmC, Ribosomal protein L29 (COG0255): AT984_RS21895 (WP_058721911.1, 66 aa)
- RpmD, Ribosomal protein L30/L7E (COG1841): AT984_RS21950 (WP_058721922.1, 60 aa)
- RpmE, Ribosomal protein L31 (COG0254): AT984_RS06760 (WP_058719437.1, 85 aa)
- RpmF, Ribosomal protein L32 (COG0333): AT984_RS02280 (WP_009552540.1, 60 aa)
- RpmG, Ribosomal protein L33 (COG0267): AT984_RS09800 (WP_058719936.1, 55 aa)
- RpmH, Ribosomal protein L34 (COG0230): AT984_RS22580 (WP_054021782.1, 44 aa)
- RpmI, Ribosomal protein L35 (COG0291): AT984_RS03345 (WP_058718902.1, 67 aa)
- RpmJ, Ribosomal protein L36 (COG0257): AT984_RS22725 (WP_082680256.1, 37 aa)
